A KEGG organism pathway
Organism: Nitrosarchaeum sp. AC2 (Prokaryotes > Archaea > Nitrososphaerota > Nitrosarchaeum)
Derived from the reference map by orthology, which does not show that the pathway is active here.

Reactions
* trans-Cinnamate => cis-3-(3-Carboxyethenyl)-3,5-cyclohexadiene-1,2-diol. trans-Cinnamate + Oxygen + NADH + H+ <=> cis-3-(3-Carboxyethenyl)-3,5-cyclohexadiene-1,2-diol + NAD+ (R06783, EC 1.14.12.19). Catalysed by 3-phenylpropionate/trans-cinnamate dioxygenase ferredoxin component: DSQ20_01790, DSQ20_02700.
* Phenylpropanoate => cis-3-(Carboxy-ethyl)-3,5-cyclo-hexadiene-1,2-diol. Phenylpropanoate + Oxygen + NADH + H+ <=> cis-3-(Carboxy-ethyl)-3,5-cyclo-hexadiene-1,2-diol + NAD+ (R06782, EC 1.14.12.19). Catalysed by 3-phenylpropionate/trans-cinnamate dioxygenase ferredoxin component: DSQ20_01790, DSQ20_02700.
* Phenylpyruvate <=> L-Phenylalanine. L-Phenylalanine + 2-Oxoglutarate <=> Phenylpyruvate + L-Glutamate (R00694, EC 2.6.1.1, 2.6.1.9). Catalysed by aspartate aminotransferase: DSQ20_03040, DSQ20_05515; histidinol-phosphate aminotransferase: hisC (DSQ20_09070).

The pathway described above: Phenylalanine metabolism - Nitrosarchaeum sp. AC2
KEGG pathway nic00360
Class: Metabolism > Amino acid metabolism
